MapMan bin: Multi-process regulation
Species: Carpinus fangiana
Database: MapMan bin assignment (PLAZA 5.0)
Identifier: 27
Child terms with annotated genes: Multi-process regulation > circadian clock system (21); Multi-process regulation > TOR (Target Of Rapamycin) signalling (12); Multi-process regulation > UPR (Unfolded Protein Response) signalling (11); Multi-process regulation > RAM (Regulation of Ace2 and Morphogenesis) signalling (14); Multi-process regulation > ppGpp (hyperphosphorylated guanylate) signalling (3); Multi-process regulation > Programmed Cell Death (PCD) system (22); Multi-process regulation > SnRK1-kinase regulatory system (23); Multi-process regulation > Rop-GTPase regulatory system (46); Multi-process regulation > phosphatidylinositol and inositol phosphate system (58); Multi-process regulation > pyrophosphate homeostasis (8); Multi-process regulation > calcium-dependent signalling (80); Multi-process regulation > PEB protein-dependent signalling (8); Multi-process regulation > G-protein-dependent signalling (6)

Multi-process regulation > circadian clock system (21):
- Cfa017495
- Cfa016293
- Cfa008379
- Cfa003024
- Cfa017922
- Cfa008766
- Cfa003724
- Cfa006148
- Cfa016159
- Cfa009393
- Cfa005607
- Cfa003732
- Cfa005184
- Cfa007129
- Cfa018911
- Cfa011539
- Cfa007207
- Cfa001321
- Cfa011399
- Cfa003880
- Cfa025584

Multi-process regulation > TOR (Target Of Rapamycin) signalling (12):
Cfa017080, Cfa022040, Cfa026231, Cfa026368, Cfa017014, Cfa016111, Cfa016861, Cfa024140, Cfa024796, Cfa018905, Cfa019039, Cfa026663

Multi-process regulation > UPR (Unfolded Protein Response) signalling (11):
Cfa000948, Cfa000949, Cfa005107, Cfa006718, Cfa011925, Cfa014151, Cfa015680, Cfa019972, Cfa021356, Cfa021993, Cfa022229

Multi-process regulation > RAM (Regulation of Ace2 and Morphogenesis) signalling (14):
- Cfa000087
- Cfa000767
- Cfa002446
- Cfa002998
- Cfa003051
- Cfa007716
- Cfa008866
- Cfa015546
- Cfa017984
- Cfa018558
- Cfa022950
- Cfa023482
- Cfa026189
- Cfa026342

Multi-process regulation > ppGpp (hyperphosphorylated guanylate) signalling (3):
- Cfa015731
- Cfa005876
- Cfa003528

Multi-process regulation > Programmed Cell Death (PCD) system (22):
- Cfa000518
- Cfa001068
- Cfa001771
- Cfa002745
- Cfa003429
- Cfa004203
- Cfa005640
- Cfa006514
- Cfa009412
- Cfa010131
- Cfa011033
- Cfa011072
- Cfa012417
- Cfa012672
- Cfa012780
- Cfa013611
- Cfa017766
- Cfa017931
- Cfa018706
- Cfa019839
- Cfa019903
- Cfa022059

Multi-process regulation > SnRK1-kinase regulatory system (23):
Cfa024474, Cfa002062, Cfa002961, Cfa010274, Cfa006173, Cfa006602, Cfa007598, Cfa006164, Cfa022604, Cfa007597, Cfa015367, Cfa011029, Cfa015417, Cfa018831, Cfa020749, Cfa002694, Cfa014226, Cfa009294, Cfa011182, Cfa010120, Cfa015922, Cfa011330, Cfa009018

Multi-process regulation > Rop-GTPase regulatory system (46):
Cfa019455 Cfa006873 Cfa013693 Cfa013530 Cfa020120 Cfa004617 Cfa012618 Cfa007002 Cfa000105 Cfa017302 Cfa006052 Cfa003232 Cfa015524 Cfa000263 Cfa019400 Cfa006269 Cfa008707 Cfa019369 Cfa004288 Cfa008684 Cfa011041 Cfa002451 Cfa010004 Cfa011298 Cfa011374
Cfa006526 Cfa016624 Cfa013978 Cfa009859 Cfa013494 Cfa005317 Cfa001396 Cfa003754 Cfa014683 Cfa017881 Cfa002463 Cfa002092 Cfa001385 Cfa018423 Cfa003240 Cfa006060 Cfa012838 Cfa017510 Cfa000550 Cfa023545 Cfa012624

Multi-process regulation > phosphatidylinositol and inositol phosphate system (58):
- Cfa002695
- Cfa017190
- Cfa006629
- Cfa011989
- Cfa007486
- Cfa012393
- Cfa008516
- Cfa007704
- Cfa008601
- Cfa027251
- Cfa000720
- Cfa012766
- Cfa022653
- Cfa020006
- Cfa015023
- Cfa004055
- Cfa023483
- Cfa017435
- Cfa004711
- Cfa016058
- Cfa007621
- Cfa002227
- Cfa020007
- Cfa009167
- Cfa007504
- Cfa002885
- Cfa003465
- Cfa001319
- Cfa013863
- Cfa010431
- Cfa016226
- Cfa021380
- Cfa019952
- Cfa026784
- Cfa021475
- Cfa022200
- Cfa018450
- Cfa023616
- Cfa008509
- Cfa008468
- Cfa027017
- Cfa007070
- Cfa011703
- Cfa022870
- Cfa002933
- Cfa010920
- Cfa026029
- Cfa026779
- Cfa005247
- Cfa018223
- Cfa011702
- Cfa026734
- Cfa003799
- Cfa002905
- Cfa012475
- Cfa008841
- Cfa024922
- Cfa003488

Multi-process regulation > pyrophosphate homeostasis (8):
- Cfa004336
- Cfa001938
- Cfa021698
- Cfa002278
- Cfa020697
- Cfa004788
- Cfa017433
- Cfa006695

Multi-process regulation > calcium-dependent signalling (80):
Cfa005377, Cfa019671, Cfa006429, Cfa008403, Cfa010013, Cfa004516, Cfa012266, Cfa005166, Cfa007829, Cfa003749, Cfa000016, Cfa018931, Cfa004010, Cfa017196, Cfa016041, Cfa021347, Cfa019236, Cfa006465, Cfa012500, Cfa014171, Cfa008417, Cfa010495, Cfa020068, Cfa020659, Cfa017061,
Cfa013067, Cfa010277, Cfa015965, Cfa017059, Cfa019905, Cfa012801, Cfa000906, Cfa003420, Cfa010436, Cfa006974, Cfa010275, Cfa004515, Cfa020915, Cfa016992, Cfa016734, Cfa022206, Cfa010707, Cfa015138, Cfa018839, Cfa014285, Cfa002094, Cfa000623, Cfa000622, Cfa010633, Cfa015171,
Cfa004256, Cfa006431, Cfa020916, Cfa013849, Cfa013527, Cfa001707, Cfa016840, Cfa015020, Cfa008791, Cfa016953, Cfa015021, Cfa007573, Cfa013828, Cfa014917, Cfa022547, Cfa020081, Cfa020840, Cfa016777, Cfa015732, Cfa012685, Cfa018420, Cfa019012, Cfa009779, Cfa003595, Cfa001882,
Cfa006207, Cfa014284, Cfa011988, Cfa020340, Cfa012508

Multi-process regulation > PEB protein-dependent signalling (8):
- Cfa010033
- Cfa016594
- Cfa016595
- Cfa016573
- Cfa000340
- Cfa019685
- Cfa008298
- Cfa006220

Multi-process regulation > G-protein-dependent signalling (6):
Cfa004226, Cfa005010, Cfa027066, Cfa017862, Cfa012534, Cfa020639
